Cell wall organisation > hemicellulose > arabinogalactan > biosynthesis > beta-1,6-glucuronosyltransferase
Chenopodium quinoa, MapMan bin assignment (PLAZA 5.0)

Identifier: 21.2.5.1.3
Parent bin: Cell wall organisation > hemicellulose > arabinogalactan > biosynthesis

Genes assigned to this bin (3):
- AUR62040511
- LOC110735223 (beta-glucuronosyltransferase GlcAT14A-like)
- LOC110704427 (beta-glucuronosyltransferase GlcAT14A-like)
